AGORA2 Pseudomonas aeruginosa MPAO1 P2: Heme synthesis
Organism: Pseudomonas aeruginosa MPAO1 P2
9 reactions and 11 genes.
Reactions are grouped by the subsystem they have in other AGORA2 strains.

1. Ferrochelatase, Cytosol (FCLTc)
   Fe2+ + Protoporphyrin -> 2 H+ + Protoheme  (cytoplasm)
   Genes: O1Q_RS36375

2. Heme O synthase (HEMEOS), EC 2.5.1.-
   Farnesyl diphosphate + H2O + Protoheme -> Heme O + Diphosphate  (cytoplasm)
   Genes: O1Q_RS51980 or O1Q_RS50875

3. glutamate-1-semialdehyde aminotransferase (G1SAT), EC 5.4.3.8
   L-Glutamate 1-semialdehyde <-> 5-Amino-4-oxopentanoate  (cytoplasm)
   Genes: O1Q_RS45770

4. Porphobilinogen Synthase (PPBNGS), EC 4.2.1.24
   2 5-Amino-4-oxopentanoate -> 2 H2O + H+ + Porphobilinogen  (cytoplasm)
   Genes: O1Q_RS35265

5. Hydroxymethylbilane Synthase (HMBS), EC 2.5.1.61, 4.3.1.8
   H2O + 4 Porphobilinogen -> Hydroxymethylbilane + 4 Ammonium  (cytoplasm)
   Genes: O1Q_RS35175

6. Uroporphyrinogen-Iii Synthase (UPP3S), EC 4.2.1.75
   Hydroxymethylbilane -> H2O + Uroporphyrinogen III  (cytoplasm)
   Genes: O1Q_RS35180 or WP_003103059.1 or O1Q_RS31470

7. Uroporphyrinogen Decarboxylase (Uroporphyrinogen Iii) (UPPDC1), EC 4.1.1.37
   4 H+ + Uroporphyrinogen III -> 4 CO2 + Coproporphyrinogen III  (cytoplasm)
   Genes: O1Q_RS40855

8. Coproporphyrinogen Oxidase (O2 Required) (CPPPGO), EC 1.3.3.3
   Coproporphyrinogen III + 2 H+ + O2 -> 2 CO2 + 2 H2O + Protoporphyrinogen IX  (cytoplasm)
   Genes: O1Q_RS57540

9. uroporphyrinogen decarboxylase (uroporphyrinogen I) (UPPDC2b), EC 4.1.1.37
   UroporphyrinogenI + 4 H+ -> 4 CO2 + Coproporphyrinogen I  (cytoplasm)
   Genes: O1Q_RS40855